One subsystem of EMBL GEMs Mycobacterium shinjukuense CCUG 53584, a genome-scale metabolic model of Mycobacterium shinjukuense CCUG 53584: 12 reactions and 12 genes.
The model file names no subsystems; reactions are grouped by the subsystem or pathway that their identifiers have in BiGG, VMH, KEGG or MetaCyc, so a group may be only a fragment of its pathway.

reaction | equation | compartment | EC | gene rule | PMID
Acetate kinase | Acetate + ATP <-> Acetyl phosphate + ADP | cytosol | 2.7.2.15 | WP_083051586.1 | -
Phosphotransacetylase | Acetyl-CoA + Phosphate <-> Acetyl phosphate + CoA | cytosol | 2.3.1.8 | WP_083051583.1 | -
Acetyl-CoA synthetase | Acetate + ATP + CoA -> Acetyl-CoA + AMP + Diphosphate | cytosol | 6.2.1.1 | WP_083046497.1 or WP_083048307.1 or (WP_083046497.1 and WP_083048606.1) | -
Acetaldehyde dehydrogenase (acetylating) | Acetaldehyde + CoA + NAD+ <-> Acetyl-CoA + H+ + NADH | cytosol | 1.2.1.10 | WP_083047301.1 | -
Aldose reductase (acetol) | Acetol + H+ + NADPH -> (S)-Propane-1,2-diol + NADP+ | cytosol | - | - | -
(S)-Malate:(acceptor) oxidoreductase | FAD + L-Malate -> FADH2 + Oxaloacetate | cytosol | 1.1.5.4 | WP_083046224.1 | -
Lactate racemase | L-Lactate <-> D-Lactate | cytosol | 5.1.2.1 | - | -
D-Lactaldehyde NAD+ oxidoreductase (glutathione-formylating) | Reduced glutathione + D-Lactaldehyde + NAD+ <-> H+ + (R)-S-Lactoylglutathione + NADH | cytosol | - | WP_083050808.1 | -
L LACD | L-Lactate + 2 Ferricytochrome c -> Pyruvate + 2 Ferrocytochrome c C42H53FeN8O6S2 | cytosol | - | WP_083045941.1 | -
Pyruvate decarboxylase | H+ + Pyruvate -> Acetaldehyde + CO2 | cytosol | 4.1.1.1 | WP_083045836.1 | -
Alcohol dehydrogenase  reverse rxn  acetaldehyde   ethanol | Acetaldehyde + H+ + NADH -> Ethanol + NAD+ | cytosol | 1.1.1.71 | WP_083050027.1 or WP_083051785.1 | -
Alcohol dehydrogenase (ethanol) | Ethanol + NAD+ <-> Acetaldehyde + H+ + NADH | cytosol | 1.1.1.71 | WP_083050027.1 or WP_083050808.1 or WP_083051785.1 | -

Subsystem: Pyruvate metabolism